Organism: Pseudoluteimonas lycopersici. Proteins placed by automatic annotation (unreviewed entries).

Sub-pathway: agmatine from L-arginine
Step 1 of 1: arginine decarboxylase (EC 4.1.1.19). Genes: speA (FNZ56_08600, A0A516V600)
  L-arginine + H(+) = agmatine + CO2 [RHEA:17641]

Pathway: agmatine biosynthesis (amine and polyamine biosynthesis) in Pseudoluteimonas lycopersici.
